Organism: Homo sapiens
Evidence: text mining, prediction, high-throughput screens or automatic expansion of pathway diagrams; not curated as such by hand

Text-mined or predicted regulation:
- NRF1 (Nuclear respiratory factor 1) induces transcription of [this gene product] [ExTRI; PMID 10601325, 15890065]
- FOSB+JUN complex induces transcription of [this gene product] [ExTRI; PMID 12093805]
- FOSB+JUNB complex induces transcription of [this gene product] [ExTRI; PMID 12093805]
- FOSB+JUND complex induces transcription of [this gene product] [ExTRI; PMID 12093805]
- FOSL1+JUN complex induces transcription of [this gene product] [ExTRI; PMID 12093805]
- FOSL1+JUNB complex induces transcription of [this gene product] [ExTRI; PMID 12093805]
- FOSL1+JUND complex induces transcription of [this gene product] [ExTRI; PMID 12093805]
- FOSL2+JUN complex induces transcription of [this gene product] [ExTRI; PMID 12093805]
- FOSL2+JUNB complex induces transcription of [this gene product] [ExTRI; PMID 12093805]
- FOSL2+JUND complex induces transcription of [this gene product] [ExTRI; PMID 12093805]
- FOS+JUN complex induces transcription of [this gene product] [ExTRI; PMID 12093805]
- FOS+JUNB complex induces transcription of [this gene product] [ExTRI; PMID 12093805]
- FOS+JUND complex induces transcription of [this gene product] [ExTRI; PMID 12093805]
- JUN complex induces transcription of [this gene product] [ExTRI; PMID 12093805]
- JUNB complex induces transcription of [this gene product] [ExTRI; PMID 12093805]
- JUNB+JUND complex induces transcription of [this gene product] [ExTRI; PMID 12093805]
- JUND complex induces transcription of [this gene product] [ExTRI; PMID 12093805]
- JUN+JUNB complex induces transcription of [this gene product] [ExTRI; PMID 12093805]
- JUN+JUND complex induces transcription of [this gene product] [ExTRI; PMID 12093805]
- Transcription factors without a cited paper, each regulates transcription of [this gene product]: CTCF, EGR1, ETS1, FOS, FOXP1, HNF4A, MITF, SOX2, SPI1, STAT1, TFAP2C [PAZAR, DoRothEA confidence D]; SMC3 [ENCODE-proximal]

Target: GSS
Identifier: P48637
Protein name: Glutathione synthetase